Organism: Sphingomonas jeddahensis. Proteins placed by automatic annotation (unreviewed entries).

Sub-pathway: chorismate from D-erythrose 4-phosphate and phosphoenolpyruvate
Step 2 of 7: 3-dehydroquinate synthase (EC 4.2.3.4). Genes: aroB (SPHI_19830, A0A1V2ESY6)
  7-phospho-2-dehydro-3-deoxy-D-arabino-heptonate = 3-dehydroquinate + phosphate [RHEA:21968]
Step 3 of 7: 3-dehydroquinate dehydratase (EC 4.2.1.10). Genes: aroQ (SPHI_29230, A0A1V2ERV2)
  3-dehydroquinate = 3-dehydroshikimate + H2O [RHEA:21096]
Step 4 of 7: shikimate dehydrogenase (NADP(+)) (EC 1.1.1.25). Genes: aroE (SPHI_12650, A0A1V2EV59)
  shikimate + NADP(+) = 3-dehydroshikimate + NADPH + H(+) [RHEA:17737]
Step 5 of 7: shikimate kinase (EC 2.7.1.71). Genes: aroK (SPHI_19820, A0A1V2ET53)
  shikimate + ATP = 3-phosphoshikimate + ADP + H(+) [RHEA:13121]
Step 6 of 7: 3-phosphoshikimate 1-carboxyvinyltransferase (EC 2.5.1.19). Genes: aroA (SPHI_25840, A0A1V2ERM3)
  3-phosphoshikimate + phosphoenolpyruvate = 5-O-(1-carboxyvinyl)-3-phosphoshikimate + phosphate [RHEA:21256]
Step 7 of 7: chorismate synthase (EC 4.2.3.5). Genes: aroC (SPHI_22050, A0A1V2ETA9)
  5-O-(1-carboxyvinyl)-3-phosphoshikimate = chorismate + phosphate [RHEA:21020]

Pathway: chorismate biosynthesis (metabolic intermediate biosynthesis) in Sphingomonas jeddahensis.
